A KEGG organism pathway
Organism: Faucicola osloensis (Prokaryotes > Bacteria > other Gammaproteobacteria > Faucicola)
Genes are placed on KEGG's reference pathway by orthology. The organism may not use every step.

## Reaction sequence 1
(1) UDP => dUDP. dUDP + Thioredoxin disulfide + H2O <=> Thioredoxin + UDP (R02018, EC 1.17.4.1). Catalysed by ribonucleoside-diphosphate reductase alpha chain: AXE82_02605; ribonucleoside-diphosphate reductase beta chain: AXE82_02460.
(2) dUDP <=> dUTP. ATP + dUDP <=> ADP + dUTP (R02331, EC 2.7.4.6). Catalysed by nucleoside-diphosphate kinase: AXE82_09330.
(3) dUTP => dUMP. dUTP + H2O <=> dUMP + Diphosphate (R02100, EC 3.6.1.23). Catalysed by dUTP diphosphatase: AXE82_09880.
(4) dUMP => dTMP. dUMP + 5,10-Methylenetetrahydrofolate <=> Dihydrofolate + dTMP (R02101, EC 2.1.1.45). Catalysed by thymidylate synthase: AXE82_08185.
(5) dTMP => dTDP. ATP + dTMP <=> ADP + dTDP (R02094, EC 2.7.4.9). Catalysed by dTMP kinase: AXE82_08630.
(6) dTDP <=> dTTP. ATP + dTDP <=> ADP + dTTP (R02093, EC 2.7.4.6). Catalysed by nucleoside-diphosphate kinase: AXE82_09330.

## Reaction sequence 2
(1) UMP <=> UDP. ATP + UMP <=> ADP + UDP (R00158, EC 2.7.4.22). Catalysed by uridylate kinase: AXE82_00650.
(2) UDP <=> UTP. ATP + UDP <=> ADP + UTP (R00156, EC 2.7.4.6). Catalysed by nucleoside-diphosphate kinase: AXE82_09330.
(3) UTP => CTP. ATP + UTP + Ammonia <=> ADP + Orthophosphate + CTP (R00571, EC 6.3.4.2). Catalysed by CTP synthase: pyrG (AXE82_08855). Alternatively: ATP + UTP + L-Glutamine + H2O <=> ADP + Orthophosphate + CTP + L-Glutamate (R00573, EC 6.3.4.2). Catalysed by CTP synthase: pyrG.
(4) CTP <=> CDP. ATP + CDP <=> ADP + CTP (R00570, EC 2.7.4.6). Catalysed by nucleoside-diphosphate kinase: AXE82_09330.

## Reaction sequence 3
(1) ADP => dADP. dADP + Thioredoxin disulfide + H2O <=> Thioredoxin + ADP (R02017, EC 1.17.4.1). Catalysed by ribonucleoside-diphosphate reductase alpha chain: AXE82_02605; ribonucleoside-diphosphate reductase beta chain: AXE82_02460.
(2) dADP => dATP. ATP + dADP <=> ADP + dATP (R01137, EC 2.7.4.6). Catalysed by nucleoside-diphosphate kinase: AXE82_09330.
(3) New starting compound: GDP => dGDP. dGDP + Thioredoxin disulfide + H2O <=> GDP + Thioredoxin (R02019, EC 1.17.4.1). Catalysed by ribonucleoside-diphosphate reductase alpha chain: AXE82_02605; ribonucleoside-diphosphate reductase beta chain: AXE82_02460.
(4) dGDP => dGTP. ATP + dGDP <=> ADP + dGTP (R01857, EC 2.7.4.6). Catalysed by nucleoside-diphosphate kinase: AXE82_09330.
(5) New starting compound: CDP => dCDP. dCDP + Thioredoxin disulfide + H2O <=> Thioredoxin + CDP (R02024, EC 1.17.4.1). Catalysed by ribonucleoside-diphosphate reductase alpha chain: AXE82_02605; ribonucleoside-diphosphate reductase beta chain: AXE82_02460.
(6) dCDP <=> dCTP. ATP + dCDP <=> ADP + dCTP (R02326, EC 2.7.4.6). Catalysed by nucleoside-diphosphate kinase: AXE82_09330.
(7) New starting compound: UDP => dUDP. Reaction R02018 (AXE82_02605, AXE82_02460), as in step 1 of reaction sequence 1.
(8) dUDP <=> dUTP. Reaction R02331 (AXE82_09330), as in step 2 of reaction sequence 1.

## Reaction sequence 4
(1) L-Glutamine => Carbamoyl phosphate. 2 ATP + L-Glutamine + HCO3- + H2O <=> 2 ADP + Orthophosphate + L-Glutamate + Carbamoyl phosphate (R00575, EC 6.3.5.5). Catalysed by carbamoyl-phosphate synthase large subunit: carB (AXE82_08700); carbamoyl-phosphate synthase small subunit: AXE82_08710.
(2) Carbamoyl phosphate => N-Carbamoyl-L-aspartate. Carbamoyl phosphate + L-Aspartate <=> Orthophosphate + N-Carbamoyl-L-aspartate (R01397, EC 2.1.3.2). Catalysed by aspartate carbamoyltransferase catalytic subunit: pyrB (AXE82_00560).
(3) N-Carbamoyl-L-aspartate <=> (S)-Dihydroorotate. (S)-Dihydroorotate + H2O <=> N-Carbamoyl-L-aspartate (R01993, EC 3.5.2.3). Catalysed by dihydroorotase: AXE82_00565, AXE82_03060.
(4) (S)-Dihydroorotate <=> Orotate. (S)-Dihydroorotate + Quinone <=> Orotate + Hydroquinone (R01868, EC 1.3.5.2). Catalysed by dihydroorotate dehydrogenase: AXE82_01115.
(5) Orotate + 5-Phospho-alpha-D-ribose 1-diphosphate <=> Orotidine 5'-phosphate. Orotidine 5'-phosphate + Diphosphate <=> Orotate + 5-Phospho-alpha-D-ribose 1-diphosphate (R01870, EC 2.4.2.10). Catalysed by orotate phosphoribosyltransferase: pyrE (AXE82_05755).
(6) Orotidine 5'-phosphate => UMP. Orotidine 5'-phosphate <=> UMP + CO2 (R00965, EC 4.1.1.23). Catalysed by orotidine-5'-phosphate decarboxylase: AXE82_10280.

## Further reactions
  Uracil => (Z)-3-Ureidoacrylate peracid. Uracil + Reduced FMN + Oxygen <=> (Z)-3-Ureidoacrylate peracid + FMN (R09936, EC 1.14.99.46). Catalysed by flavin reductase: AXE82_10625, AXE82_11195.
  Uracil => UMP. UMP + Diphosphate <=> Uracil + 5-Phospho-alpha-D-ribose 1-diphosphate (R00966, EC 2.4.2.9). Catalysed by uracil phosphoribosyltransferase: upp (AXE82_03405).
  UMP => Uridine. UMP + H2O <=> Uridine + Orthophosphate (R00963, EC 3.1.3.5). Catalysed by 5'-nucleotidase: AXE82_06475.
  Uridine <=> Uracil. Uridine + Orthophosphate <=> Uracil + alpha-D-Ribose 1-phosphate (R01876, EC 2.4.2.2). Catalysed by purine/pyrimidine-nucleoside phosphorylase: AXE82_00870, AXE82_05505.
  dUMP => dUDP. ATP + dUMP <=> ADP + dUDP (R02098, EC 2.7.4.9). Catalysed by dTMP kinase: AXE82_08630.
  dUMP => Deoxyuridine. dUMP + H2O <=> Deoxyuridine + Orthophosphate (R02102, EC 3.1.3.5). Catalysed by 5'-nucleotidase: AXE82_06475.
  dTMP => Thymidine. dTMP + H2O <=> Thymidine + Orthophosphate (R01569, EC 3.1.3.5). Catalysed by 5'-nucleotidase: AXE82_06475.
  Thymidine <=> Thymine + 2-Deoxy-D-ribose 1-phosphate. Thymidine + Orthophosphate <=> Thymine + 2-Deoxy-D-ribose 1-phosphate (R01570, EC 2.4.2.2). Catalysed by purine/pyrimidine-nucleoside phosphorylase: AXE82_00870, AXE82_05505.
  dTTP => dTMP. dTTP + H2O <=> dTMP + Diphosphate (R11323, EC 3.6.1.9, 3.6.1.-). Catalysed by nucleoside triphosphate diphosphatase: AXE82_07590; nucleoside triphosphate pyrophosphatase: AXE82_04515.
  UTP => UMP. UTP + H2O <=> UMP + Diphosphate (R00662, EC 3.6.1.9, 3.6.1.-). Catalysed by nucleoside triphosphate diphosphatase: AXE82_07590; nucleoside triphosphate pyrophosphatase: AXE82_04515.
  CTP => CMP. CTP + H2O <=> CMP + Diphosphate (R00515, EC 3.6.1.9, 3.6.1.-). Catalysed by nucleoside triphosphate diphosphatase: AXE82_07590; nucleoside triphosphate pyrophosphatase: AXE82_04515.
  Cytosine <=> Cytidine. Cytidine + Orthophosphate <=> Cytosine + alpha-D-Ribose 1-phosphate (R02296, EC 2.4.2.2). Catalysed by purine/pyrimidine-nucleoside phosphorylase: AXE82_00870, AXE82_05505.
  CMP => Cytidine. CMP + H2O <=> Cytidine + Orthophosphate (R00511, EC 3.1.3.5). Catalysed by 5'-nucleotidase: AXE82_06475.
  CMP <=> CDP. ATP + CMP <=> ADP + CDP (R00512, EC 2.7.4.25). Catalysed by CMP/dCMP kinase: AXE82_10260.
  dCMP => Deoxycytidine. dCMP + H2O <=> Deoxycytidine + Orthophosphate (R01664, EC 3.1.3.5). Catalysed by 5'-nucleotidase: AXE82_06475.
  dCMP <=> dCDP. ATP + dCMP <=> ADP + dCDP (R01665, EC 2.7.4.25). Catalysed by CMP/dCMP kinase: AXE82_10260.
  2'-Deoxy-5-hydroxymethylcytidine-5'-diphosphate => 2'-Deoxy-5-hydroxymethylcytidine-5'-triphosphate. 2'-Deoxy-5-hydroxymethylcytidine-5'-diphosphate + ATP <=> 2'-Deoxy-5-hydroxymethylcytidine-5'-triphosphate + ADP (R00139, EC 2.7.4.6). Catalysed by nucleoside-diphosphate kinase: AXE82_09330.
  dCTP => dUTP. dCTP + H2O <=> dUTP + Ammonia (R02325, EC 3.5.4.13). Catalysed by dCTP deaminase: dcd (AXE82_00005).
  2',3'-Cyclic UMP => 3'-UMP. 2',3'-Cyclic UMP + H2O <=> 3'-UMP (R03538, EC 3.1.4.16). Catalysed by 2',3'-cyclic-nucleotide 2'-phosphodiesterase / 3'-nucleotidase: AXE82_06380.
  3'-UMP => Uridine. 3'-UMP + H2O <=> Uridine + Orthophosphate (R01877, EC 3.1.3.6). Catalysed by 2',3'-cyclic-nucleotide 2'-phosphodiesterase / 3'-nucleotidase: AXE82_06380.
  2',3'-Cyclic CMP => 3'-CMP. 2',3'-Cyclic CMP + H2O <=> 3'-CMP (R03929, EC 3.1.4.16). Catalysed by 2',3'-cyclic-nucleotide 2'-phosphodiesterase / 3'-nucleotidase: AXE82_06380.
  3'-CMP => Cytidine. 3'-CMP + H2O <=> Cytidine + Orthophosphate (R02370, EC 3.1.3.6). Catalysed by 2',3'-cyclic-nucleotide 2'-phosphodiesterase / 3'-nucleotidase: AXE82_06380.

## Other genes on the map
  AXE82_11210: pyrimidine utilization protein
  AXE82_11205: pyrimidine utilization protein
  AXE82_11200: pyrimidine utilization protein

The pathway described above: Pyrimidine metabolism - Faucicola osloensis
KEGG pathway mos00240
Class: Metabolism > Nucleotide metabolism

## Modules complete in this genome
  Pyrimidine ribonucleotide biosynthesis, UMP => UDP/UTP,CDP/CTP (M00052)
  Deoxyribonucleotide biosynthesis, ADP/GDP/CDP/UDP => dATP/dGTP/dCTP/dUTP (M00053)
  Pyrimidine deoxyribonucleotide biosynthesis, UDP => dTTP (M00938)
